Organism: Cryomyces minteri. Proteins placed by automatic annotation (unreviewed entries).

Sub-pathway: D-ribose 5-phosphate from beta-D-ribopyranose
Step 2 of 2: ribokinase (EC 2.7.1.15). Genes: B0A49_08405 (A0A4U0WMN7), B0A49_07510 (A0A4U0WRW7)
  D-ribose + ATP = D-ribose 5-phosphate + ADP + H(+) [RHEA:13697]

Pathway: D-ribose degradation (carbohydrate metabolism) in Cryomyces minteri.
